Organism: Saccharolobus solfataricus P2, genome GCF_000007005.1 (Crenarchaeota); 4 of 12 orthologous groups of one pathway present.

- MenH, 2-succinyl-6-hydroxy-2,4-cyclohexadiene-1-carboxylate synthase (COG0596; EC 4.2.99.20): SSO_RS00500 (WP_014511487.1, 253 aa), SSO_RS11030 (WP_009991527.1, 197 aa), SSO_RS15120 (WP_009990940.1, 303 aa)
- MenE/FadK, O-succinylbenzoic acid-CoA ligase (COG0318; EC 6.2.1.26): SSO_RS01835 (WP_009990671.1, 454 aa), SSO_RS07725 (WP_009071333.1, 514 aa), SSO_RS12190 (WP_009988492.1, 552 aa), SSO_RS12245 (WP_009988474.1, 559 aa), SSO_RS13640 (WP_009990052.1, 507 aa), SSO_RS13950 (WP_009989824.1, 537 aa), SSO_RS14860 (WP_009990879.1, 513 aa)
- FadM, 1,4-dihydroxy-2-naphthoyl-CoA hydrolase (COG0824; EC 3.1.2.28): SSO_RS11200 (WP_009991816.1, 134 aa)
- MqnD, 1,4-dihydroxy-6-naphtoate synthase (COG2107; EC 4.1.-.-): SSO_RS10890 (WP_009992044.1, 288 aa)
Not found in this genome: MenF (COG1169), MenD (COG1165), MenC (COG1441), MenB (COG0447), MenA (COG1575), MqnA (COG1427), Add (COG1816), MtnN (COG0775)

Pathway or system: Menaquinone biosynthesis.
